A KEGG organism pathway
Organism: Phosphitispora sp. TUW77 (Prokaryotes > Bacteria > Clostridia > Phosphitispora)
Projected from a reference pathway through KEGG orthologs, so not all of it need apply to this organism.
Only part of this genome's gene assignments is listed here.

Reactions:
- L-Glutamate => L-Glutamyl 5-phosphate. ATP + L-Glutamate <=> ADP + L-Glutamyl 5-phosphate (R00239, EC 2.7.2.11). Catalysed by glutamate 5-kinase: proB (ABFY19_11095).

The pathway described above: Carbapenem biosynthesis - Phosphitispora sp. TUW77
KEGG pathway phos00332
Class: Metabolism > Biosynthesis of other secondary metabolites

Carbapenems are broad-spectrum beta-lactam antibiotics, which are often considered as the antibiotics of last resort. A naturally occurring carbapenem, thienamycin, was first discovered in Streptomyces cattleya. This diagram shows how a simple carbapenem, carbapenem-3-carboxylate, is synthesized from malonyl-CoA and pyrroline-5-carboxylate. For structurally complex carbapenems, such as thienamycin, olivanic acid, epi-thienamycin and carbapenems of the OA-6129 group, uncertainty remains about the mechanism and timing for the inversion of the C-5 carbapenam bridgehead, the desaturation of the C-2/C-3 bond and the attachment of the C-2 and C-6 side chains.
